Organism: Caldicellulosiruptor hydrothermalis 108. Proteins placed by automatic annotation (unreviewed entries).

Sub-pathway: dimethylallyl diphosphate from (2E)-4-hydroxy-3-methylbutenyl diphosphate
Step 1 of 1: 4-hydroxy-3-methylbut-2-enyl diphosphate reductase (EC 1.17.7.4). Genes: ispH (Calhy_1399, E4QAT8)
  dimethylallyl diphosphate + 2 oxidized [2Fe-2S]-[ferredoxin] + H2O = (2E)-4-hydroxy-3-methylbut-2-enyl diphosphate + 2 reduced [2Fe-2S]-[ferredoxin] + 2 H(+) [RHEA:24825]
  isopentenyl diphosphate + 2 oxidized [2Fe-2S]-[ferredoxin] + H2O = (2E)-4-hydroxy-3-methylbut-2-enyl diphosphate + 2 reduced [2Fe-2S]-[ferredoxin] + 2 H(+) [RHEA:24488]

Pathway: dimethylallyl diphosphate biosynthesis (isoprenoid biosynthesis) in Caldicellulosiruptor hydrothermalis 108.
